# Phytohormone action > cytokinin > perception and signal transduction > B-type ARR response activator

Organism: Punica granatum
Source: MapMan bin assignment (PLAZA 5.0)

Genes assigned to this bin (7):
PGR004G0122, PGR031G0356, PGR044G2545, PGR083G1950, PGR102G2590, PGR119G0160, PGR142G0180

Identifier: 11.4.2.4
Parent bin: Phytohormone action > cytokinin > perception and signal transduction
